# Redox homeostasis > glutathione-based redox regulation > glutathione biosynthesis

Organism: Davidia involucrata
Source: MapMan bin assignment (PLAZA 5.0)

Redox homeostasis > glutathione-based redox regulation > glutathione biosynthesis > gamma-glutamyl:cysteine ligase (1):
- Dinv37643

Identifier: 10.3.1
Parent bin: Redox homeostasis > glutathione-based redox regulation
Child terms with annotated genes: Redox homeostasis > glutathione-based redox regulation > glutathione biosynthesis > gamma-glutamyl:cysteine ligase (1)
